# Protein export - Neisseria zoodegmatis
KEGG pathway nzo03060
Organism: Neisseria zoodegmatis (Prokaryotes > Bacteria > Betaproteobacteria > Neisseria)
Genes are placed on KEGG's reference pathway by orthology. The organism may not use every step.
Class: Genetic Information Processing > Folding, sorting and degradation

Genes
- secA_2 (SAMEA4504057_1916): preprotein translocase subunit SecA [K03070; EC 7.4.2.8]
- secB (SAMEA4504057_2250): preprotein translocase subunit SecB [K03071]
- secD (SAMEA4504057_1383): preprotein translocase subunit SecD [K03072]
- secE (SAMEA4504057_0028): preprotein translocase subunit SecE [K03073]
- secF (SAMEA4504057_1384): preprotein translocase subunit SecF [K03074]
- secG (SAMEA4504057_1043): preprotein translocase subunit SecG [K03075]
- secY (SAMEA4504057_2297): preprotein translocase subunit SecY [K03076]
- lepB (SAMEA4504057_1570): signal peptidase I [K03100; EC 3.4.21.89]
- lspA (SAMEA4504057_0983): lipoprotein signal peptidase [K03101; EC 3.4.23.36]
- ffh (SAMEA4504057_0056): signal recognition particle protein [K03106; EC 3.6.5.4]
- pilA (SAMEA4504057_0389): fused signal recognition particle receptor [K03110]
- tatA (SAMEA4504057_1542): sec-independent protein translocase protein TatA [K03116]
- tatB (SAMEA4504057_1541): sec-independent protein translocase protein TatB [K03117]
- tatC (SAMEA4504057_1540): sec-independent protein translocase protein TatC [K03118]
- yajC (SAMEA4504057_1382): preprotein translocase subunit YajC [K03210]
- yidC (SAMEA4504057_2357): YidC/Oxa1 family membrane protein insertase [K03217]
